EMBL GEMs Diaphorobacter polyhydroxybutyrativorans SL 205: Tyrosine, Tryptophan, and Phenylalanine Metabolism
Organism: Diaphorobacter polyhydroxybutyrativorans SL 205
19 reactions and 24 genes.
The model file names no subsystems; reactions are grouped by the subsystem or pathway that their identifiers have in BiGG, VMH, KEGG or MetaCyc, so a group may be only a fragment of its pathway.

1. 3-deoxy-D-arabino-heptulosonate 7-phosphate synthetase (DDPA), EC 2.5.1.54
   D-Erythrose 4-phosphate + H2O + Phosphoenolpyruvate -> 2-Dehydro-3-deoxy-D-arabino-heptonate 7-phosphate + Phosphate  (cytosol)
   Genes: BA022_RS18010

2. 3-dehydroquinate synthase (DHQS), EC 4.2.3.4
   2-Dehydro-3-deoxy-D-arabino-heptonate 7-phosphate -> 3-Dehydroquinate + Phosphate  (cytosol)
   Genes: aroB

3. 3-dehydroquinate dehydratase, irreversible (DHQTi), EC 4.2.1.10
   3-Dehydroquinate -> 3-Dehydroshikimate + H2O  (cytosol)
   Genes: aroQ

4. Shikimate dehydrogenase (SHK3Dr), EC 1.1.1.282
   3-Dehydroshikimate + H+ + NADPH <-> NADP+ + Shikimate  (cytosol)
   Genes: aroE

5. Shikimate kinase (SHKK), EC 2.7.1.71
   ATP + Shikimate -> ADP + H+ + Shikimate 5-phosphate  (cytosol)
   Genes: BA022_RS14425

6. 3-phosphoshikimate 1-carboxyvinyltransferase (PSCVT), EC 2.5.1.19
   Phosphoenolpyruvate + Shikimate 5-phosphate <-> 5-O-(1-Carboxyvinyl)-3-phosphoshikimate + Phosphate  (cytosol)
   Genes: BA022_RS07205 or BA022_RS07210

7. Chorismate synthase (CHORS), EC 4.2.3.5
   5-O-(1-Carboxyvinyl)-3-phosphoshikimate -> Chorismate + Phosphate  (cytosol)
   Genes: aroC

8. Anthranilate synthase (ANS), EC 4.1.3.27
   Chorismate + L-Glutamine -> Anthranilate + L-Glutamate + H+ + Pyruvate  (cytosol)
   Genes: trpE and BA022_RS13440

9. Anthranilate phosphoribosyltransferase (ANPRT), EC 2.4.2.18
   Anthranilate + 5-Phospho-alpha-D-ribose 1-diphosphate -> Diphosphate + N-(5-Phospho-D-ribosyl)anthranilate  (cytosol)
   Genes: ybiB or trpD

10. Phosphoribosylanthranilate isomerase (irreversible) (PRAIi), EC 5.3.1.24
   N-(5-Phospho-D-ribosyl)anthranilate -> 1-(2-Carboxyphenylamino)-1-deoxy-D-ribulose 5-phosphate  (cytosol)
   Genes: BA022_RS00830

11. Indole-3-glycerol-phosphate synthase (IGPS), EC 4.1.1.48
   1-(2-Carboxyphenylamino)-1-deoxy-D-ribulose 5-phosphate + H+ -> C'-(3-Indolyl)-glycerol 3-phosphate + CO2 + H2O  (cytosol)
   Genes: trpC

12. Tryptophan synthase (indoleglycerol phosphate) (TRPS1), EC 4.2.1.20
   C'-(3-Indolyl)-glycerol 3-phosphate + L-Serine -> Glyceraldehyde 3-phosphate + H2O + L-Tryptophan  (cytosol)
   Genes: trpB or (trpA and trpB)

13. Tryptophan synthase (indoleglycerol phosphate) (TRPS3), EC 4.2.1.20
   C'-(3-Indolyl)-glycerol 3-phosphate -> Glyceraldehyde 3-phosphate + Indole  (cytosol)
   Genes: trpA

14. Tryptophan synthase (indole) (TRPS2), EC 4.2.1.20
   Indole + L-Serine -> H2O + L-Tryptophan  (cytosol)
   Genes: trpB or trpB

15. Phenylalanine transaminase (PHETA1), EC 2.6.1.9
   2-Oxoglutarate + L-Phenylalanine <-> L-Glutamate + Phenylpyruvate  (cytosol)
   Genes: BA022_RS01160 or BA022_RS14260 or pdxR or BA022_RS05660 or BA022_RS06090 or BA022_RS14700 or WP_088888259.1

16. Tyrosine transaminase (TYRTA), EC 2.6.1.1, 2.6.1.5, 2.6.1.57
   2-Oxoglutarate + L-Tyrosine <-> 3-(4-Hydroxyphenyl)pyruvate + L-Glutamate  (cytosol)
   Genes: pdxR or BA022_RS05660 or BA022_RS06090 or BA022_RS14700

17. Chorismate mutase (CHORM), EC 5.4.99.5
   Chorismate -> Prephenate  (cytosol)
   Genes: pheA

18. Prephenate dehydrogenase (PPND), EC 1.3.1.12
   NAD+ + Prephenate -> 3-(4-Hydroxyphenyl)pyruvate + CO2 + NADH  (cytosol)
   Genes: BA022_RS07205

19. Prephenate dehydratase (PPNDH), EC 4.2.1.91
   H+ + Prephenate -> CO2 + H2O + Phenylpyruvate  (cytosol)
   Genes: pheA

Genes: ybiB, trpD, trpE, BA022_RS13440, pheA, aroC, BA022_RS18010, aroB, aroQ, trpC, BA022_RS01160, BA022_RS14260, pdxR, BA022_RS05660, BA022_RS06090, BA022_RS14700, WP_088888259.1, BA022_RS07205, BA022_RS00830, BA022_RS07210, aroE, BA022_RS14425, trpB, trpA